One subsystem of 67826.48 (emmamglass/ProbioticsAndWomensHealth), a genome-scale metabolic model of Citrobacter sedlakii: 5 reactions and 1 gene.
The model file names no subsystems; reactions are grouped by the subsystem or pathway that their identifiers have in BiGG, VMH, KEGG or MetaCyc, so a group may be only a fragment of its pathway.
The model names genes by KEGG entries, such as msc:BN69_3625. These are probably homologs, not this organism's own genes.

reaction | equation | compartment | EC | gene rule | PMID
S-Adenosyl-L-Methionine:Demethylspheroidene O-Methyltransferase | 3,4-Dehydrorhodopin + S-Adenosyl-L-methionine <=> Anhydrorhodovibrin + S-Adenosyl-homocysteine + H+ | cytosol | 2.1.1.-, 2.1.1.210 | msc:BN69_3625 | -
S-Adenosyl-L-Methionine:Demethylspheroidene O-Methyltransferase | Hydroxyspirilloxanthin + S-Adenosyl-L-methionine <=> Spirilloxanthin + S-Adenosyl-homocysteine + H+ | cytosol | 2.1.1.-, 2.1.1.210 | msc:BN69_3625 | -
S-Adenosyl-L-Methionine:Demethylspheroidene O-Methyltransferase | Rhodopin + S-Adenosyl-L-methionine <=> 3,4-Dihydroanhydrorhodovibrin + S-Adenosyl-homocysteine + H+ | cytosol | 2.1.1.210 | msc:BN69_3625 | -
S-Adenosyl-L-Methionine:Demethylspheroidene O-Methyltransferase | 3',4'-Dihydrorhodovibrin + S-Adenosyl-L-methionine <=> 3,4,3',4'-Tetrahydrospirilloxanthin + S-Adenosyl-homocysteine + H+ | cytosol | 2.1.1.210 | msc:BN69_3625 | -
S-Adenosyl-L-Methionine:Demethylspheroidene O-Methyltransferase | Demethylspheroidene + S-Adenosyl-L-methionine <=> Spheroidene + S-Adenosyl-homocysteine + H+ | cytosol | 2.1.1.210 | msc:BN69_3625 | -

Subsystem: Carotenoid biosynthesis